OR7A5: predicted functional interactions
Reactome functional interaction network. Organism: Homo sapiens.

OR7A5 has a predicted functional interaction (classifier score) with OR10A5 (0.91), OR1A1 (0.90), OR4D1 (0.90), OR52J3 (0.90).